Organism: Ahniella affigens. Proteins placed by automatic annotation (unreviewed entries).

Sub-pathway: L-methionine from S-methyl-5-thio-alpha-D-ribose 1-phosphate
Step 1 of 6: S-methyl-5-thioribose-1-phosphate isomerase (EC 5.3.1.23). Genes: mtnA (C7S18_05355, A0A2P1PP96)
  5-(methylsulfanyl)-alpha-D-ribose 1-phosphate = 5-(methylsulfanyl)-D-ribulose 1-phosphate [RHEA:19989]
  5-deoxy-alpha-D-ribose 1-phosphate = 5-deoxy-D-ribulose 1-phosphate [RHEA:61296]
Step 2 of 6: methylthioribulose 1-phosphate dehydratase (EC 4.2.1.109). Genes: mtnB (C7S18_13660, A0A2P1PTK2)
  5-(methylsulfanyl)-D-ribulose 1-phosphate = 5-methylsulfanyl-2,3-dioxopentyl phosphate + H2O [RHEA:15549]
Step 3 of 6: acireductone synthase (EC 3.1.3.77). Genes: mtnC (C7S18_13650, A0A2P1PTL1)
  5-methylsulfanyl-2,3-dioxopentyl phosphate + H2O = 1,2-dihydroxy-5-(methylsulfanyl)pent-1-en-3-one + phosphate [RHEA:21700]
Step 5 of 6: acireductone dioxygenase (Fe(2+)-requiring) (EC 1.13.11.54); acireductone dioxygenase (Ni(2+)-requiring) (EC 1.13.11.53). Genes: mtnD (C7S18_13655, A0A2P1PTK0)
  1,2-dihydroxy-5-(methylsulfanyl)pent-1-en-3-one + O2 = 4-methylsulfanyl-2-oxobutanoate + formate + 2 H(+) [RHEA:24504]
  1,2-dihydroxy-5-(methylsulfanyl)pent-1-en-3-one + O2 = 3-(methylsulfanyl)propanoate + CO + formate + 2 H(+) [RHEA:14161]

Pathway: L-methionine biosynthesis via salvage pathway (amino-acid biosynthesis) in Ahniella affigens.
